AGORA2 Staphylococcus cohnii hu 01: Pentose phosphate pathway
Organism: Staphylococcus cohnii hu 01
23 reactions and 27 genes.

1. Deoxyribokinase, EC 2.7.1.15
   ATP + 2-deoxy-D-ribose -> 2-deoxy-D-ribose 5-phosphate(2-) + ADP + H+  (cytosol)
   Genes: g.213837.CDS.1012

2. 2-Deoxy-D-ribose-5-phosphate acetaldehyde-lyase, EC 4.1.2.4
   2-deoxy-D-ribose 5-phosphate(2-) <-> Acetaldehyde + Glyceraldehyde 3-phosphate  (cytosol)
   Genes: g.213837.CDS.1695

3. Transaldolase, EC 2.2.1.2
   Glyceraldehyde 3-phosphate + Sedoheptulose 7-phosphate <-> D-Erythrose 4-phosphate + D-Fructose 6-phosphate  (cytosol)
   Genes: g.213837.CDS.1328 or g.213837.CDS.3502

4. Sedoheptulose 1,7-bisphosphate D-glyceraldehyde-3-phosphate-lyase, EC 4.1.2.13
   Sedoheptulose 1,7-bisphosphate <-> Dihydroxyacetone phosphate + D-Erythrose 4-phosphate  (cytosol)
   Genes: g.213837.CDS.4005

5. Transketolase, EC 2.2.1.1
   D-Erythrose 4-phosphate + D-xylulose 5-phosphate(2-) <-> D-Fructose 6-phosphate + Glyceraldehyde 3-phosphate  (cytosol)
   Genes: g.213837.CDS.200 or g.213837.CDS.3147

6. Transketolase, EC 2.2.1.1
   alpha-D-Ribose 5-phosphate + D-xylulose 5-phosphate(2-) <-> Glyceraldehyde 3-phosphate + Sedoheptulose 7-phosphate  (cytosol)
   Genes: g.213837.CDS.200 or g.213837.CDS.3147

7. ATPSedoheptulose 7-phosphate 1-phosphotransferase, EC 2.7.1.11
   ATP + Sedoheptulose 7-phosphate -> ADP + H+ + Sedoheptulose 1,7-bisphosphate  (cytosol)
   Genes: g.213837.CDS.4001 or (g.213837.CDS.1477 or g.213837.CDS.1519)

8. 2-Deoxy-D-Ribose 1-Phosphate 1, 5-Phosphomutase Ec:5.4.2.7
   2-Deoxy-D-ribose 1-phosphate <-> 2-deoxy-D-ribose 5-phosphate(2-)  (cytosol)
   Genes: g.213837.CDS.2163 or g.213837.CDS.1368

9. beta-D-Glucose-6-phosphateNADP+ 1-oxoreductase, EC 1.1.1.49
   beta-D-glucose 6-phosphate + NADP+ <-> 6-phospho-D-glucono-1,5-lactone + H+ + NADPH  (cytosol)
   Genes: g.213837.CDS.3093

10. 6-Phosphogluconolactonase, EC 3.1.1.31
   6-phospho-D-glucono-1,5-lactone + H2O -> 6-Phospho-D-gluconate + H+  (cytosol)
   Genes: g.213837.CDS.3991

11. Phosphogluconate Dehydrogenase, EC 1.1.1.351, 1.1.1.44
   6-Phospho-D-gluconate + NADP+ -> CO2 + NADPH + D-ribulose 5-phosphate(2-)  (cytosol)
   Genes: g.213837.CDS.1945 or g.213837.CDS.3167

12. Ribulose 5-Phosphate 3-Epimerase, EC 5.1.3.1
   D-ribulose 5-phosphate(2-) <-> D-xylulose 5-phosphate(2-)  (cytosol)
   Genes: g.213837.CDS.4609 or g.213837.CDS.2304

13. Ribose-5-Phosphate Isomerase, EC 5.3.1.6
   alpha-D-Ribose 5-phosphate <-> D-ribulose 5-phosphate(2-)  (cytosol)
   Genes: g.213837.CDS.2249 or g.213837.CDS.4065

14. phosphogluconate dehydrogenase, NAD-dependent
   6-Phospho-D-gluconate + NAD+ -> CO2 + NADH + D-ribulose 5-phosphate(2-)  (cytosol)
   Genes: g.213837.CDS.3167 or g.213837.CDS.1945

15. glucose 6-phosphate dehydrogenase
   D-Glucose 6-phosphate + NADP+ -> 6-phospho-D-glucono-1,5-lactone + H+ + NADPH  (cytosol)
   Genes: g.213837.CDS.3093

16. beta-D-Glucose:NAD+ 1-oxoreductase, EC 1.1.1.47
   beta D-glucose + NAD+ <-> Gluconolactone + H+ + NADH  (cytosol)
   Genes: (g.213837.CDS.5268 or g.213837.CDS.5581) or (g.213837.CDS.5268 or g.213837.CDS.5581)

17. D-Glucono-1,5-lactone lactonohydrolase, EC 3.1.1.17
   Gluconolactone + H2O <-> D-gluconate + H+  (cytosol)
   Genes: g.213837.CDS.3624

18. gluconokinase, EC 2.7.1.12
   ATP + D-gluconate -> 6-Phospho-D-gluconate + ADP + H+  (cytosol)
   Genes: (g.213837.CDS.1151 or g.213837.CDS.3719) or (g.213837.CDS.1151 or g.213837.CDS.3719)

19. beta-D-Glucose:NADP+ 1-oxoreductase, EC 1.1.1.47
   beta D-glucose + NADP+ <-> Gluconolactone + H+ + NADPH  (cytosol)
   Genes: (g.213837.CDS.5581 or g.213837.CDS.5268) or (g.213837.CDS.5268 or g.213837.CDS.5581)

20. Phosphopentomutase, EC 5.4.2.-, 5.4.2.2, 5.4.2.7
   alpha-D-Ribose 1-phosphate <-> alpha-D-Ribose 5-phosphate  (cytosol)
   Genes: g.213837.CDS.2163 or g.213837.CDS.1368

21. Phosphoribosylpyrophosphate Synthetase, EC 2.7.6.1
   ATP + alpha-D-Ribose 5-phosphate <-> AMP + H+ + 5-Phospho-alpha-D-ribose 1-diphosphate  (cytosol)
   Genes: g.213837.CDS.4800

22. Ribokinase, EC 2.7.1.15
   ATP + D-ribose -> ADP + H+ + alpha-D-Ribose 5-phosphate  (cytosol)
   Genes: g.213837.CDS.1012

23. D-Ribulokinase, EC 2.7.1.47
   ATP + D-ribulose -> ADP + H+ + D-ribulose 5-phosphate(2-)  (cytosol)
   Genes: g.213837.CDS.3193

Genes: g.213837.CDS.1012, g.213837.CDS.1695, g.213837.CDS.4005, g.213837.CDS.3624, g.213837.CDS.3093, g.213837.CDS.1945, g.213837.CDS.3167, g.213837.CDS.1151, g.213837.CDS.3719, g.213837.CDS.5268, g.213837.CDS.5581, g.213837.CDS.4001, g.213837.CDS.1477, g.213837.CDS.1519, g.213837.CDS.3991, g.213837.CDS.2163, g.213837.CDS.1368, g.213837.CDS.4800, g.213837.CDS.3193, g.213837.CDS.4609, g.213837.CDS.2304, g.213837.CDS.2249, g.213837.CDS.4065, g.213837.CDS.1328, g.213837.CDS.3502, g.213837.CDS.200, g.213837.CDS.3147